Organism: Rattus norvegicus (translated from human by orthology)
Evidence: text mining, prediction, high-throughput screens or automatic expansion of pathway diagrams; not curated as such by hand

Text-mined or predicted regulation:
Egfr acts on [this gene product] [NetworKIN; PMID 17570479]
Ybx1 induces transcription of [this gene product] [ExTRI; PMID 21788731]
Ybx1l1 induces transcription of [this gene product] [ExTRI; PMID 21788731]
Transcription factors without a cited paper, each regulates transcription of [this gene product]: A0A8I5ZMQ8, E2f4, Egr1, Esr1, Ets1, Foxa1, Gata3, Hnf4a, Spi1, Tfap2c [PAZAR, DoRothEA confidence D]; A0A8I5ZPH2, A6KIC0, Hbp1, Six5, Smad5, Tgif2, Zfx [ReMap, DoRothEA confidence D]; A6KC47 [ARACNe-GTEx, PAZAR, ReMap, DoRothEA confidence B]

Target: Pabpc1
Identifier: A0A0G2JZS2